2652276.4 (emmamglass/ProbioticsAndWomensHealth): Porphyrin and chlorophyll metabolism
Organism: Holdemanella porci
10 reactions and 12 genes.
The model file names no subsystems; reactions are grouped by the subsystem or pathway that their identifiers have in BiGG, VMH, KEGG or MetaCyc, so a group may be only a fragment of its pathway.
Gene identifiers with a prefix, such as nfa:NFA_14400, appear to be sequence matches in KEGG and can belong to other species.

1. (S)-4-Amino-5-oxopentanoate 4,5-aminomutase (rxn38136_c), EC 5.4.3.8
   L-Glutamate1-semialdehyde <-> 5-Aminolevulinate  (cytosol)
   Genes: nfa:NFA_14400

2. adenosylcobyric acid synthase (glutamine-hydrolysing) (rxn03540_c), EC 6.3.5.10
   Adenosyl cobyrinate diamide + 4 H2O + 4 ATP + 4 L-Glutamine <-> Adenosylcobyric acid + 4 ADP + 4 Phosphate + 4 L-Glutamate + 4 H+  (cytosol)
   Genes: tme:Tmel_0858

3. Coproporphyrinogen-Iii:S-Adenosyl-L-Methionine Oxidoreductase(Decarboxylating) (rxn32318_c), EC 1.3.98.3, 1.3.99.22
   CoproporphyrinogenIII + 2 S-Adenosyl-L-methionine <-> ProtoporphyrinogenIX + 2 5'-Deoxyadenosine + 2 CO2 + 2 L-Methionine  (cytosol)
   Genes: sted:SPTER_21780 or euc:EC1_13110

4. protoporphyrinogen IX:menaquinone oxidoreductase (rxn16331_c), EC 1.3.5.3
   ProtoporphyrinogenIX + 3 mql7 <-> Protoporphyrin + 3 Menaquinol  (cytosol)
   Genes: max:MMALV_08240

5. Protoporphyrinogen-IX:oxygen oxidoreductase (rxn02304_c), EC 1.3.3.4
   3 O2 + 2 ProtoporphyrinogenIX <-> 6 H2O + 2 Protoporphyrin  (cytosol)

6. Ferroxidase, Iron Ii:Oxygen Oxidoreductase (rxn31826_c), EC 1.16.3.1
   4 Fe2+ + O2 + 4 H+ <-> 4 fe3 + 2 H2O  (cytosol)
   Genes: bsol:FSW04_14200

7. Anaerobic Cobalt Chelatase (rxn37661_c), EC 4.99.1.3
   Co2+ + Sirohydrochlorin <-> Cobalt-precorrin 2 + 2 H+  (cytosol)
   Genes: kal:KALB_1452

8. CobT (rxn38087_c), EC 2.4.2.21
   Dimethylbenzimidazole + Nicotinate ribonucleotide <-> alpha-Ribazole 5'-phosphate + H+ + Niacin  (cytosol)
   Genes: bpsa:BBU_1201 or rix:RO1_12860

9. alpha-ribazole 5-phosphate phosphatase (rxn03150_c), EC 3.1.3.73
   H2O + alpha-Ribazole 5'-phosphate -> alpha-Ribazole + Phosphate  (cytosol)
   Genes: amt:Amet_3620 or bpb:bpr_I1985

10. S-Adenosyl-L-Methionine:Cobalt-Precorrin-5B (C1)-Methyltransferase (rxn07587_c), EC 2.1.1.195
   Cobalt-precorrin 5B + S-Adenosyl-L-methionine <-> Cobalt-precorrin 6 + S-Adenosyl-homocysteine + H+  (cytosol)
   Genes: pth:PTH_0951